Lipopolysaccharide biosynthesis in Halopseudomonas pachastrellae

Class: Bacterial outer membrane biogenesis. Proteins placed by automatic annotation (unreviewed entries).

Member: 3-deoxy-8-phosphooctulonate synthase (EC 2.5.1.55). Genes: kdsA (BXT89_02940, A0A1S8DJ19)
  D-arabinose 5-phosphate + phosphoenolpyruvate + H2O = 3-deoxy-alpha-D-manno-2-octulosonate-8-phosphate + phosphate [RHEA:14053]
Member: Kdo2-lipid IVA acyltransferase (EC 2.3.1.241). Genes: lpxL (BXT89_03600, A0A1S8DKX9)
  an alpha-Kdo-(2->4)-alpha-Kdo-(2->6)-lipid IVA + a fatty acyl-[ACP] = an alpha-Kdo-(2->4)-alpha-Kdo-(2->6)-(acyl)-lipid IVA + holo-[ACP] [RHEA:69396]
